N(7)-methylguanine-tRNA biosynthesis in Epibacterium ulvae

Class: tRNA modification. Proteins placed by automatic annotation (unreviewed entries).

Member: tRNA (guanine(46)-N(7))-methyltransferase (EC 2.1.1.33). Genes: trmB (SAMN04488118_10780, A0A1G5R2P5)
  guanosine(46) in tRNA + S-adenosyl-L-methionine = N(7)-methylguanosine(46) in tRNA + S-adenosyl-L-homocysteine [RHEA:42708]
